# Other glycan degradation - Pseudopropionibacterium propionicum
KEGG pathway ppc00511
Organism: Pseudopropionibacterium propionicum (Prokaryotes > Bacteria > Actinomycetota > Arachnia)
Genes are placed on KEGG's reference pathway by orthology. The organism may not use every step.
Class: Metabolism > Glycan biosynthesis and metabolism

Genes:
  lacZ (HMPREF9154_2797): beta-galactosidase [K01190; EC 3.2.1.23]
  HMPREF9154_0157: alpha-L-fucosidase [K01206; EC 3.2.1.51]
  HMPREF9154_0311: alpha-L-fucosidase [K01206; EC 3.2.1.51]
